Pathway: TGF-beta signaling pathway - Procambarus clarkii (red swamp crayfish)
KEGG pathway pcla04350
Organism: Procambarus clarkii (red swamp crayfish) (Eukaryotes > Animals > other Arthropods > Crustaceans)
Derived from the reference map by orthology, which does not show that the pathway is active here.
Class: Environmental Information Processing > Signal transduction

The transforming growth factor-beta (TGF-beta) family members, which include TGF-betas, activins and bone morphogenetic proteins (BMPs), are structurally related secreted cytokines found in species ranging from worms and insects to mammals. A wide spectrum of cellular functions such as proliferation, apoptosis, differentiation and migration are regulated by TGF-beta family members. TGF-beta family member binds to the Type II receptor and recruits Type I, whereby Type II receptor phosphorylates and activates Type I. The Type I receptor, in turn, phosphorylates receptor-activated Smads ( R-Smads: Smad1, Smad2, Smad3, Smad5, and Smad8). Once phosphorylated, R-Smads associate with the co-mediator Smad, Smad4, and the heteromeric complex then translocates into the nucleus. In the nucleus, Smad complexes activate specific genes through cooperative interactions with other DNA-binding and coactivator (or co-repressor) proteins.

[Interactions and regulation (reference wiring, genes placed by orthology)]
123747204 [BMP2] activates tkv/sax.
tkv/sax activates Mad by phosphorylation.
tkv/sax binds 123773723 [BMPR2]/123746710 [ACVR2A].
123768566 [INHBB] activates tkv/sax.
123775193 [RGMA] binds tkv/sax.
Mad activates Med.
123767621 [NBL1] inhibits 123747204 [BMP2]/123774694 [BMP7].
123747204 [BMP2]/123774694 [BMP7] activates 123773723 [BMPR2].
sog inhibits 123747204 [BMP2]/123774694 [BMP7].
123764083 [BAMBI] inhibits tkv/sax.
rl inhibits Mad and 138359880 [SMAD3].
138359880 [SMAD3] activates Med.
123756389 [TMEM53]/123759823 [TMEM53] inhibits Mad.
MAN1 inhibits Mad and 138359880 [SMAD3].
123764083 [BAMBI] inhibits babo.
babo activates 138359880 [SMAD3] by phosphorylation.
Dad inhibits 138359880 [SMAD3] and Mad.
Dad binds Smurf.
Smurf inhibits babo.
Sara dissociates from 138359880 [SMAD3].
The complex of Med + 138359880 [SMAD3] activates the complex of Dp + 123745552 [E2F4_5] + Rbf.
The complex of 123768217 [SKP1] + Cul1 + Roc1a inhibits 138359880 [SMAD3].
The complex of 123758464 [NCOR1] + HDAC1 + Sin3A inhibits Med.
123760280 [TGIF1] inhibits 138359880 [SMAD3].
Fs inhibits 123768566 [INHBB].
123768566 [INHBB] activates 123746710 [ACVR2A].
123764083 [BAMBI] inhibits sax.
sax activates 138359880 [SMAD3] by phosphorylation.
Rho1/123761674 [RHOA] activates 123763086 [ROCK1].
mts group (mts, 123764819 [PPP2R1], Pp2A-29B, 123754060 [PPP2C]) activates 123757510 [RPS6KB] by dephosphorylation.

[Genes]
123768217: S-phase kinase-associated protein 1 [K03094]
Cul1 (123774063): cullin 1 [K03347]
123764819: serine/threonine-protein phosphatase 2A 65 kDa regulatory subunit A alpha isoform-like [K03456]
Pp2A-29B (123765033): serine/threonine-protein phosphatase 2A 65 kDa regulatory subunit A alpha isoform-like isoform X1 [K03456]
Roc1a (123756750): E3 ubiquitin-protein ligase RBX1 [K03868; EC 2.3.2.32]
rl (123763922): mitogen-activated protein kinase 1-like [K04371; EC 2.7.11.24]
mts (123747359): serine/threonine-protein phosphatase 2A catalytic subunit beta isoform [K04382; EC 3.1.3.16]
123754060: serine/threonine-protein phosphatase 2A catalytic subunit beta isoform-like [K04382; EC 3.1.3.16]
123768704: E1A/CREB-binding protein [K04498; EC 2.3.1.48]
nej (123772140): E1A/CREB-binding protein [K04498; EC 2.3.1.48]
Med (123758267): mothers against decapentaplegic homolog 4 [K04501]
Rho1 (123760862): ras-like GTP-binding protein Rho1 isoform X2 [K04513]
123761674: ras-like GTP-binding protein Rho1 [K04513]
123763086: rho-associated protein kinase 2-like isoform X1 [K04514; EC 2.7.11.39]
123758464: uncharacterized protein LOC123758464 isoform X1 [K04650]
sog (123768460): chordin [K04657]
Fs (123769195): follistatin isoform X1 [K04661]
123746710: activin receptor type-2A-like isoform X1 [K04670; EC 2.7.11.30]
123773723: uncharacterized protein LOC123773723 [K04671; EC 2.7.11.30]
babo (123760645): TGF-beta receptor type-1-like isoform X1 [K04674; EC 2.7.11.30]
sax (123752278): activin receptor type-1-like [K04675; EC 2.7.11.30]
Mad (123770010): mothers against decapentaplegic homolog 1 [K04676]
Dad (123756816): mothers against decapentaplegic homolog 6 [K04677]
Smurf (123760376): E3 ubiquitin-protein ligase SMURF2 isoform X1 [K04678; EC 2.3.2.26]
Sara (123746784): uncharacterized protein LOC123746784 [K04679]
Rbf (123745857): retinoblastoma-like protein 1 [K04681]
123745552: transcription factor E2F4/5 [K04682]
Dp (123760400): transcription factor Dp-1 [K04683]
123757510: ribosomal protein S6 kinase beta-1-like [K04688; EC 2.7.11.1]
HDAC1 (123747972): histone deacetylase 1/2 [K06067; EC 3.5.1.98]
123764083: uncharacterized protein [K10162]
Sin3A (123764353): paired amphipathic helix protein Sin3a [K11644]
tkv (123760134): bone morphogenetic protein receptor type-1B-like isoform X1 [K13578; EC 2.7.11.30]
123774694: bone morphogenetic protein 7 [K16621]
123760280: homeobox protein TGIF1 [K19383]
MAN1 (123771121): inner nuclear membrane protein Man1 [K19410]
123767621: neuroblastoma suppressor of tumorigenicity 1 [K19558]
123747204: bone morphogenetic protein 8A isoform X1 [K21283]
123768566: inhibin beta B chain [K22687]
123775193: repulsive guidance molecule A [K23096]
123749220: uncharacterized protein LOC123749220 isoform X1 [K23377]
123759970: thrombospondin type-1 domain-containing protein 4-like isoform X1 [K23377]
123768758: ADAMTS-like protein 4 [K23377]
138359880: mothers against decapentaplegic homolog 3 [K23605]
123756389: LOW QUALITY PROTEIN: transmembrane protein 53 [K28359]
123759823: uncharacterized protein [K28359]
